MapMan bin: Redox homeostasis > thiol-based redox regulation > thioredoxin reductase activities > ferredoxin-dependent thioredoxin reductase (FTR) complex
Species: Tarenaya hassleriana
Database: MapMan bin assignment (PLAZA 5.0)
Identifier: 10.4.1.2
Parent bin: Redox homeostasis > thiol-based redox regulation > thioredoxin reductase activities
Child terms with annotated genes: Redox homeostasis > thiol-based redox regulation > thioredoxin reductase activities > ferredoxin-dependent thioredoxin reductase (FTR) complex > subunit alpha (2); Redox homeostasis > thiol-based redox regulation > thioredoxin reductase activities > ferredoxin-dependent thioredoxin reductase (FTR) complex > subunit beta (2)

Redox homeostasis > thiol-based redox regulation > thioredoxin reductase activities > ferredoxin-dependent thioredoxin reductase (FTR) complex > subunit alpha (2):
- THA.LOC104800596
- THA.LOC104819368

Redox homeostasis > thiol-based redox regulation > thioredoxin reductase activities > ferredoxin-dependent thioredoxin reductase (FTR) complex > subunit beta (2):
THA.LOC104805419, THA.LOC104822811
